Path2Models BMID000000141766: Histidine metabolism
Organism: Thermoanaerobacter brockii subsp. finnii (strain ATCC 43586 / DSM 3389 / AKO-1)
16 reactions and 15 genes.
The model assigns no subsystems; reactions are grouped by the KEGG pathway of their KEGG reaction, so a group may be only a fragment of its pathway. Arrows are two-way because the pipeline did not curate directions.

1. 4-imidazolone-5-propanoate amidohydrolase (MNXR55662_i), EC 3.5.2.7
   H(+) + H2O + 4-Imidazolone-5-propanoate ⇌ H(+) + N-formimidoyl-L-glutamate(1-)  (intracellular)
   Genes: Thebr_1883
   KEGG R02288

2. 5-Formiminotetrahydrofolate:L-glutamate N-formiminotransferase (MNXR32839_i), EC 2.1.2.5, 4.3.1.4
   L-glutamate + 5-formimidoyltetrahydrofolate(2-) ⇌ N-formimidoyl-L-glutamate(1-) + (6S)-5,6,7,8-tetrahydrofolate  (intracellular)
   Genes: Thebr_1884
   KEGG R02287

3. N-Formimino-L-glutamate formiminohydrolase (MNXR33152_i), EC 3.5.3.8
   H2O + N-formimidoyl-L-glutamate(1-) ⇌ formamide + L-glutamate  (intracellular)
   Genes: Thebr_1884
   KEGG R02285

4. 5-Amino-2-oxopentanoate:2-oxoglutarate aminotransferase (MNXR31722_i), EC 2.6.1.9
   3-(imidazol-4-yl)-2-oxopropyl phosphate(2-) + L-glutamate ⇌ L-histidinol phosphate(1-) + 2-oxoglutarate  (intracellular)
   Genes: Thebr_0532
   KEGG R03243

5. L-Histidinol-phosphate phosphohydrolase (MNXR2969_i), EC 3.1.3.15
   L-histidinol(1+) + phosphate ⇌ L-histidinol phosphate(1-) + H2O  (intracellular)
   Genes: Thebr_0152
   KEGG R03013

6. R04558 (MNXR31741_i), EC 2.4.2.-, 4.1.3.-
   H(+) + D-erythro-1-(imidazol-4-yl)glycerol 3-phosphate(2-) + 5-amino-1-(5-phospho-D-ribosyl)imidazole-4-carboxamide(2-) + L-glutamate ⇌ 5-[(5-phospho-1-deoxy-D-ribulos-1-ylimino)methylamino]-1-(5-phospho-D-ribosyl)imidazole-4-carboxamide + L-glutamine zwitterion  (intracellular)
   Genes: Thebr_0536 or Thebr_0534
   KEGG R04558

7. N-(5'-Phospho-D-ribosylformimino)-5-amino-1- (5''-phospho-D-ribosyl)-4-imidazolecarboxamide ketol-isomerase (MNXR4439_i), EC 5.3.1.16
   1-(5-phospho-D-ribosyl)-5-[(5-phospho-D-ribosylamino)methylideneamino]imidazole-4-carboxamide(4-) ⇌ 5-[(5-phospho-1-deoxy-D-ribulos-1-ylimino)methylamino]-1-(5-phospho-D-ribosyl)imidazole-4-carboxamide  (intracellular)
   Genes: Thebr_0535
   KEGG R04640

8. 4,5-Dihydro-4-oxo-5-imidazolepropanoate hydro-lyase (MNXR56038_i), EC 4.2.1.49
   H(+) + 4-Imidazolone-5-propanoate ⇌ H(+) + H2O + trans-urocanate  (intracellular)
   Genes: Thebr_1885
   KEGG R02914

9. L-histidine ammonia-lyase (urocanate-forming) (MNXR2963_i), EC 4.3.1.3
   NH4(+) + trans-urocanate ⇌ L-histidine zwitterion  (intracellular)
   Genes: Thebr_1523
   KEGG R01168

10. L-histidinal:NAD+ oxidoreductase (MNXR59227_i), EC 1.1.1.23
   H2O + L-histidinal + NAD(+) ⇌ 2 H(+) + NADH(2-) + L-histidine zwitterion  (intracellular)
   Genes: Thebr_0531
   KEGG R01163

11. S-adenosyl-L-methionine:L-histidine N-methyltransferase (MNXR790_i), EC 2.1.1.-
   H(+) + S-adenosyl-L-homocysteine + N(pros)-methyl-L-histidine ⇌ L-histidine zwitterion + S-adenosyl-L-methionine  (intracellular)
   Genes: Thebr_0722
   KEGG R01159

12. L-Histidinol:NAD+ oxidoreductase (MNXR58251_i), EC 1.1.1.23
   H(+) + NADH(2-) + L-histidinal ⇌ L-histidinol(1+) + NAD(+)  (intracellular)
   Genes: Thebr_0531
   KEGG R03012

13. 1-(5-phospho-D-ribosyl)-ATP:diphosphate phospho-alpha-D-ribosyl-transferase (MNXR55088_i), EC 2.4.2.17
   ATP + 5-phosphoribosyl diphosphate ⇌ diphosphate(3-) + 1-(5-phospho-D-ribosyl)-ATP  (intracellular)
   Genes: Thebr_0529 or Thebr_0530
   KEGG R01071

14. Phosphoribosyl-ATP pyrophosphohydrolase (MNXR4426_i), EC 3.6.1.31
   H(+) + diphosphate(3-) + 1-(5-phosphoribosyl)-5'-AMP ⇌ 1-(5-phospho-D-ribosyl)-ATP + H2O  (intracellular)
   Genes: Thebr_0537
   KEGG R04035

15. D-erythro-1-(Imidazol-4-yl)glycerol 3-phosphate hydro-lyase (MNXR3090_i), EC 4.2.1.19
   3-(imidazol-4-yl)-2-oxopropyl phosphate(2-) + H2O ⇌ D-erythro-1-(imidazol-4-yl)glycerol 3-phosphate(2-)  (intracellular)
   Genes: Thebr_0533
   KEGG R03457

16. 1-(5-phospho-D-ribosyl)-AMP 1,6-hydrolase (MNXR4424_i), EC 3.5.4.19
   1-(5-phospho-D-ribosyl)-5-[(5-phospho-D-ribosylamino)methylideneamino]imidazole-4-carboxamide(4-) ⇌ 1-(5-phosphoribosyl)-5'-AMP + H2O  (intracellular)
   Genes: Thebr_0537
   KEGG R04037